Protein lipoylation via endogenous pathway in Acinetobacter puyangensis

Class: Protein modification. Proteins placed by automatic annotation (unreviewed entries).

Sub-pathway: protein N(6)-(lipoyl)lysine from octanoyl-[acyl-carrier-protein]
Step 1 of 2: lipoyl(octanoyl) transferase (EC 2.3.1.181). Genes: lipB (SAMN05421731_10465, A0A240E7K7)
  octanoyl-[ACP] + L-lysyl-[protein] = N(6)-octanoyl-L-lysyl-[protein] + holo-[ACP] + H(+) [RHEA:17665]
Step 2 of 2: lipoyl synthase (EC 2.8.1.8). Genes: lipA (SAMN05421731_102272, A0A240E797), lipA (SAMN05421731_105205, A0A240EAT2)
  [[Fe-S] cluster scaffold protein carrying a second [4Fe-4S](2+) cluster] + N(6)-octanoyl-L-lysyl-[protein] + 2 oxidized [2Fe-2S]-[ferredoxin] + 2 S-adenosyl-L-methionine + 4 H(+) = [[Fe-S] cluster scaffold protein] + N(6)-[(R)-dihydrolipoyl]-L-lysyl-[protein] + 4 Fe(3+) + 2 hydrogen sulfide + 2 5'-deoxyadenosine + 2 L-methionine + 2 reduced [2Fe-2S]-[ferredoxin] [RHEA:16585]
